Gut microbiome atlas model msp_0915c: Fructose and mannose metabolism
Organism: unclassified Candidatus Gastranaerophilales (metagenomic species pangenome msp_0915c)
5 reactions.
The model file names no subsystems; reactions are grouped by the subsystem or pathway that their identifiers have in BiGG, VMH, KEGG or MetaCyc, so a group may be only a fragment of its pathway.

- NAD + Sorbitol ⇌ NADH + H+ + D-Fructose in the cytosol. D-Glucitol:NAD+ 2-oxidoreductase (EC 1.1.1.14, 1.1.1.15), no gene assigned.
- D-mannose-6-phosphate ⇌ D-Mannose1-phosphate in the cytosol. D-Mannose 6-phosphate 1,6-phosphomutase (EC 5.4.2.8), no gene assigned.
- GTP + D-Mannose1-phosphate ⇌ PPi + GDP-mannose in the cytosol. GTP:alpha-D-mannose-1-phosphate guanylyltransferase (EC 2.7.7.13), no gene assigned.
- L-Fuculose1-phosphate ⇌ Glycerone-phosphate + L-Lactaldehyde in the cytosol. L-Fuculose-1-phosphate lactaldehyde-lyase (EC 4.1.2.17), no gene assigned.
- D-fructose-1-phosphate → Glycerone-phosphate + D-Glyceraldehyde in the cytosol. D-Fructose 1-phosphate D-glyceraldehyde-3-phosphate-lyase (EC 4.1.2.13), no gene assigned.